Phospholipid metabolism in Vibrio mimicus

Class: Lipid metabolism. Proteins placed by automatic annotation (unreviewed entries).

Member: acyl phosphate:glycerol-3-phosphate acyltransferase (EC 2.3.1.275). Genes: plsY (AL544_015900, A0A1D8SDQ8)
  an acyl phosphate + sn-glycerol 3-phosphate = a 1-acyl-sn-glycero-3-phosphate + phosphate [RHEA:34075]
Member: phosphate acyltransferase (EC 2.3.1.274). Genes: plsX (AL544_009155, A0A2J9UXI3)
  a fatty acyl-[ACP] + phosphate = an acyl phosphate + holo-[ACP] [RHEA:42292]
